CTP biosynthesis via salvage pathway in Bacillus infantis NRRL B-14911

Class: Pyrimidine metabolism. Proteins placed by automatic annotation (unreviewed entries).

Sub-pathway: CTP from cytidine
Step 1 of 3: uridine/cytidine kinase (EC 2.7.1.48). Genes: udk (N288_18695, U5LG87)
  cytidine + ATP = CMP + ADP + H(+) [RHEA:24674]
  uridine + ATP = UMP + ADP + H(+) [RHEA:16825]
